Pentose phosphate pathway in Haemophilus parahaemolyticus HK385
Subsystem of AGORA2 Haemophilus parahaemolyticus HK385, a genome-scale metabolic model of Haemophilus parahaemolyticus HK385, version 2.01. It holds 15 reactions and 12 genes.
Reactions are grouped by the subsystem they have in other AGORA2 strains.

1. 2-Deoxy-D-ribose-5-phosphate acetaldehyde-lyase, EC 4.1.2.4
   2-deoxy-D-ribose 5-phosphate(2-) ⇌ Acetaldehyde + Glyceraldehyde 3-phosphate  (cytoplasm)
   Genes: HMPREF1050_RS03515
   MetaNetX MNXR50871

2. 2-dehydro-3-deoxy-D-gluconate-6-phosphate, EC 4.1.2.14
   2-Dehydro-3-deoxy-D-gluconate 6-phosphate ⇌ Glyceraldehyde 3-phosphate + Pyruvate  (cytoplasm)
   Genes: HMPREF1050_RS09640 and HMPREF1050_RS09640
   MetaNetX MNXR55318

3. Transaldolase, EC 2.2.1.2
   Glyceraldehyde 3-phosphate + Sedoheptulose 7-phosphate ⇌ D-Erythrose 4-phosphate + D-Fructose 6-phosphate  (cytoplasm)
   Genes: HMPREF1050_RS01075
   KEGG R01827; MetaNetX MNXR104715

4. Sedoheptulose 1,7-bisphosphate D-glyceraldehyde-3-phosphate-lyase, EC 4.1.2.13
   Sedoheptulose 1,7-bisphosphate ⇌ Dihydroxyacetone phosphate + D-Erythrose 4-phosphate  (cytoplasm)
   Genes: HMPREF1050_RS00280
   MetaNetX MNXR2186

5. Transketolase, EC 2.2.1.1
   D-Erythrose 4-phosphate + D-xylulose 5-phosphate(2-) ⇌ D-Fructose 6-phosphate + Glyceraldehyde 3-phosphate  (cytoplasm)
   Genes: HMPREF1050_RS06190
   KEGG R01830; MetaNetX MNXR104869

6. Transketolase, EC 2.2.1.1
   alpha-D-Ribose 5-phosphate + D-xylulose 5-phosphate(2-) ⇌ Glyceraldehyde 3-phosphate + Sedoheptulose 7-phosphate  (cytoplasm)
   Genes: HMPREF1050_RS06190
   MetaNetX MNXR104868

7. ATPSedoheptulose 7-phosphate 1-phosphotransferase, EC 2.7.1.11
   ATP + Sedoheptulose 7-phosphate → ADP + H+ + Sedoheptulose 1,7-bisphosphate  (cytoplasm)
   Genes: HMPREF1050_RS08795
   MetaNetX MNXR4174

8. beta-D-Glucose-6-phosphateNADP+ 1-oxoreductase, EC 1.1.1.49
   beta-D-glucose 6-phosphate + NADP+ ⇌ 6-phospho-D-glucono-1,5-lactone + H+ + NADPH  (cytoplasm)
   Genes: HMPREF1050_RS00995
   MetaNetX MNXR2456

9. 6-Phosphogluconolactonase, EC 3.1.1.31
   6-phospho-D-glucono-1,5-lactone + H2O → 6-Phospho-D-gluconate + H+  (cytoplasm)
   Genes: HMPREF1050_RS01000
   Rhea 12559; KEGG R02035; MetaNetX MNXR102539

10. Phosphogluconate Dehydrogenase, EC 1.1.1.351, 1.1.1.44
   6-Phospho-D-gluconate + NADP+ → CO2 + NADPH + D-ribulose 5-phosphate(2-)  (cytoplasm)
   Genes: HMPREF1050_RS01010
   Rhea 10119; KEGG R01528; MetaNetX MNXR100389

11. Ribulose 5-Phosphate 3-Epimerase, EC 5.1.3.1
   D-ribulose 5-phosphate(2-) ⇌ D-xylulose 5-phosphate(2-)  (cytoplasm)
   Genes: HMPREF1050_RS09120
   KEGG R01529; MetaNetX MNXR104083

12. Ribose-5-Phosphate Isomerase, EC 5.3.1.6
   alpha-D-Ribose 5-phosphate ⇌ D-ribulose 5-phosphate(2-)  (cytoplasm)
   Genes: HMPREF1050_RS08370
   MetaNetX MNXR104084

13. phosphogluconate dehydrogenase, NAD-dependent
   6-Phospho-D-gluconate + NAD+ → CO2 + NADH + D-ribulose 5-phosphate(2-)  (cytoplasm)
   Genes: HMPREF1050_RS01010
   MetaNetX MNXR22552

14. glucose 6-phosphate dehydrogenase
   D-Glucose 6-phosphate + NADP+ → 6-phospho-D-glucono-1,5-lactone + H+ + NADPH  (cytoplasm)
   Genes: HMPREF1050_RS00995

15. Phosphoribosylpyrophosphate Synthetase, EC 2.7.6.1
   ATP + alpha-D-Ribose 5-phosphate ⇌ AMP + H+ + 5-Phospho-alpha-D-ribose 1-diphosphate  (cytoplasm)
   Genes: HMPREF1050_RS00655
   MetaNetX MNXR103215